ecModel_batch_improved (Yeast-Species-GEMs, ec_Lachancea_thermotolerans_GEM): Phosphonate and phosphinate metabolism
Organism: Lachancea thermotolerans
17 reactions and 2 genes.

1. phosphoethanolamine cytidyltransferase, EC 2.7.7.14
   CTP + H+ + O-phosphoethanolamine => CDP-ethanolamine + diphosphate  (cytoplasm)
   Genes: C5DI07_LACTC

2. ethanolaminephosphotransferase (1-16:0, 2-16:1), ER membrane, EC 2.7.8.1, 2.7.8.2
   diglyceride (1-16:0, 2-16:1) + CDP-ethanolamine => H+ + CMP + phosphatidylethanolamine (1-16:0, 2-16:1)  (endoplasmic reticulum membrane)
   Genes: C5DCS7_LACTC

3. ethanolaminephosphotransferase (1-16:1, 2-16:1), ER membrane, EC 2.7.8.1, 2.7.8.2
   diglyceride (1-16:1, 2-16:1) + CDP-ethanolamine => H+ + CMP + phosphatidylethanolamine (1-16:1, 2-16:1)  (endoplasmic reticulum membrane)
   Genes: C5DCS7_LACTC

4. ethanolaminephosphotransferase (1-18:0, 2-16:1), ER membrane, EC 2.7.8.1, 2.7.8.2
   diglyceride (1-18:0, 2-16:1) + CDP-ethanolamine => H+ + CMP + phosphatidylethanolamine (1-18:0, 2-16:1)  (endoplasmic reticulum membrane)
   Genes: C5DCS7_LACTC

5. ethanolaminephosphotransferase (1-18:1, 2-16:1), ER membrane, EC 2.7.8.1, 2.7.8.2
   diglyceride (1-18:1, 2-16:1) + CDP-ethanolamine => H+ + CMP + phosphatidylethanolamine (1-18:1, 2-16:1)  (endoplasmic reticulum membrane)
   Genes: C5DCS7_LACTC

6. ethanolaminephosphotransferase (1-16:0, 2-18:1), ER membrane, EC 2.7.8.1, 2.7.8.2
   diglyceride (1-16:0, 2-18:1) + CDP-ethanolamine => H+ + CMP + phosphatidylethanolamine (1-16:0, 2-18:1)  (endoplasmic reticulum membrane)
   Genes: C5DCS7_LACTC

7. ethanolaminephosphotransferase (1-16:1, 2-18:1), ER membrane, EC 2.7.8.1, 2.7.8.2
   diglyceride (1-16:1, 2-18:1) + CDP-ethanolamine => H+ + CMP + phosphatidylethanolamine (1-16:1, 2-18:1)  (endoplasmic reticulum membrane)
   Genes: C5DCS7_LACTC

8. ethanolaminephosphotransferase (1-18:0, 2-18:1), ER membrane, EC 2.7.8.1, 2.7.8.2
   diglyceride (1-18:0, 2-18:1) + CDP-ethanolamine => H+ + CMP + phosphatidylethanolamine (1-18:0, 2-18:1)  (endoplasmic reticulum membrane)
   Genes: C5DCS7_LACTC

9. ethanolaminephosphotransferase (1-18:1, 2-18:1), ER membrane, EC 2.7.8.1, 2.7.8.2
   diglyceride (1-18:1, 2-18:1) + CDP-ethanolamine => H+ + CMP + phosphatidylethanolamine (1-18:1, 2-18:1)  (endoplasmic reticulum membrane)
   Genes: C5DCS7_LACTC

10. cholinephosphotransferase (1-16:0, 2-16:1), ER membrane, EC 2.7.8.1, 2.7.8.2
   diglyceride (1-16:0, 2-16:1) + CDP-choline => H+ + CMP + phosphatidylcholine (1-16:0, 2-16:1)  (endoplasmic reticulum membrane)
   Genes: C5DCS7_LACTC

11. cholinephosphotransferase (1-16:1, 2-16:1), ER membrane, EC 2.7.8.1, 2.7.8.2
   diglyceride (1-16:1, 2-16:1) + CDP-choline => H+ + CMP + phosphatidylcholine (1-16:1, 2-16:1)  (endoplasmic reticulum membrane)
   Genes: C5DCS7_LACTC

12. cholinephosphotransferase (1-18:0, 2-16:1), ER membrane, EC 2.7.8.1, 2.7.8.2
   diglyceride (1-18:0, 2-16:1) + CDP-choline => H+ + CMP + phosphatidylcholine (1-18:0, 2-16:1)  (endoplasmic reticulum membrane)
   Genes: C5DCS7_LACTC

13. cholinephosphotransferase (1-18:1, 2-16:1), ER membrane, EC 2.7.8.1, 2.7.8.2
   diglyceride (1-18:1, 2-16:1) + CDP-choline => H+ + CMP + phosphatidylcholine (1-18:1, 2-16:1)  (endoplasmic reticulum membrane)
   Genes: C5DCS7_LACTC

14. cholinephosphotransferase (1-16:0, 2-18:1), ER membrane, EC 2.7.8.1, 2.7.8.2
   diglyceride (1-16:0, 2-18:1) + CDP-choline => H+ + CMP + phosphatidylcholine (1-16:0, 2-18:1)  (endoplasmic reticulum membrane)
   Genes: C5DCS7_LACTC

15. cholinephosphotransferase (1-16:1, 2-18:1), ER membrane, EC 2.7.8.1, 2.7.8.2
   diglyceride (1-16:1, 2-18:1) + CDP-choline => H+ + CMP + phosphatidylcholine (1-16:1, 2-18:1)  (endoplasmic reticulum membrane)
   Genes: C5DCS7_LACTC

16. cholinephosphotransferase (1-18:0, 2-18:1), ER membrane, EC 2.7.8.1, 2.7.8.2
   diglyceride (1-18:0, 2-18:1) + CDP-choline => H+ + CMP + phosphatidylcholine (1-18:0, 2-18:1)  (endoplasmic reticulum membrane)
   Genes: C5DCS7_LACTC

17. cholinephosphotransferase (1-18:1, 2-18:1), ER membrane, EC 2.7.8.1, 2.7.8.2
   diglyceride (1-18:1, 2-18:1) + CDP-choline => H+ + CMP + phosphatidylcholine (1-18:1, 2-18:1)  (endoplasmic reticulum membrane)
   Genes: C5DCS7_LACTC